L-lysine degradation via saccharopine pathway in Oceanobacillus limi

Class: Amino-acid degradation. Proteins placed by automatic annotation (unreviewed entries).

Sub-pathway: glutaryl-CoA from L-lysine
Step 6 of 6: dihydrolipoyllysine-residue succinyltransferase (EC 2.3.1.61). Genes: SAMN05216389_101386 (A0A1H9YGB6)
  N(6)-[(R)-dihydrolipoyl]-L-lysyl-[protein] + succinyl-CoA = N(6)-[(R)-S(8)-succinyldihydrolipoyl]-L-lysyl-[protein] + CoA [RHEA:15213]
